# Sulfur metabolism - Antarctobacter heliothermus
KEGG pathway aht00920
Organism: Antarctobacter heliothermus (Prokaryotes > Bacteria > Alphaproteobacteria > Antarctobacter)
The steps and any description are KEGG's general ones. This genome's genes are matched to them by orthology.
Class: Metabolism > Energy metabolism

Sulfur is an essential element for life and the metabolism of organic sulfur compounds plays an important role in the global sulfur cycle. Sulfur occurs in various oxidation states ranging from +6 in sulfate to -2 in sulfide (H2S). Sulfate reduction can occur in both an energy consuming assimilatory pathway and an energy producing dissimilatory pathway. The assimilatory pathway, which is found in a wide range of organisms, produces reduced sulfur compounds for the biosynthesis of S-containing amino acids and does not lead to direct excretion of sulfide. In the dissimilatory pathway, which is restricted to obligatory anaerobic bacterial and archaeal lineages, sulfate (or sulfur) is the terminal electron acceptor of the respiratory chain producing large quantities of inorganic sulfide. Both pathways start from the activation of sulfate by reaction with ATP to form adenylyl sulfate (APS). In the assimilatory pathway APS is converted to 3'-phosphoadenylyl sulfate (PAPS) and then reduced to sulfite, and sulfite is further reduced to sulfide by the assimilatory sulfite reductase. In the dissimilatory pathway APS is directly reduced to sulfite, and sulfite is further reduced to sulfide by the dissimilatory sulfite reductase. The capacity for oxidation of sulfur is quite widespread among bacteria and archaea, comprising phototrophs and chemolithoautotrophs. The SOX (sulfur-oxidation) system is a well-known sulfur oxidation pathway and is found in both photosynthetic and non-photosynthetic sulfur-oxidizing bacteria. Green sulfur bacteria and purple sulfur bacteria carry out anoxygenic photosynthesis with reduced sulfur compounds such as sulfide and elemental sulfur, as well as thiosulfate (in some species with the SOX system), as the electron donor for photoautotrophic growth. In some chemolithoautotrophic sulfur oxidizers (such as Thiobacillus denitrificans), it has been suggested that dissimilatory sulfur reduction enzymes operate in the reverse direction, forming a sulfur oxidation pathway from sulfite to APS and then to sulfate.

## Dimethylsulfoniopropionate (DMSP) degradation, demethylation pathway, DMSP => methanethiol (module M00990, complete in this genome)
Step 1: S,S-Dimethyl-beta-propiothetin => 3-(Methylthio)propanoate. S,S-Dimethyl-beta-propiothetin + Tetrahydrofolate <=> 3-(Methylthio)propanoate + 5-Methyltetrahydrofolate (R10333, EC 2.1.1.269). Catalysed by dimethylsulfoniopropionate demethylase: ANTHELSMS3_04733.
Step 2: 3-(Methylthio)propanoate => 3-(Methylthio)propanoyl-CoA. ATP + 3-(Methylthio)propanoate + CoA <=> AMP + Diphosphate + 3-(Methylthio)propanoyl-CoA (R10820, EC 6.2.1.44). Catalysed by 3-(methylthio)propionyl---CoA ligase: ANTHELSMS3_03914, ANTHELSMS3_02151, ANTHELSMS3_00365.
Step 3: 3-(Methylthio)propanoyl-CoA => 3-(Methylthio)acryloyl-CoA. 3-(Methylthio)propanoyl-CoA + Acceptor <=> 3-(Methylthio)acryloyl-CoA + Reduced acceptor (R11130, EC 1.3.99.41). Catalysed by 3-(methylsulfanyl)propanoyl-CoA dehydrogenase: ANTHELSMS3_02694, ANTHELSMS3_00476.
Step 4: 3-(Methylthio)acryloyl-CoA => Methanethiol + Acetaldehyde. 3-(Methylthio)acryloyl-CoA + 2 H2O <=> Acetaldehyde + Methanethiol + CoA + CO2 (R10936, EC 4.2.1.155). Catalysed by (methylthio)acryloyl-CoA hydratase: dmdD (ANTHELSMS3_04102).

## Cysteine biosynthesis, serine => cysteine (module M00021, complete in this genome)
Step 1: L-Serine => O-Acetyl-L-serine. L-Serine + Acetyl-CoA <=> O-Acetyl-L-serine + CoA (R00586, EC 2.3.1.30). Catalysed by serine O-acetyltransferase: ANTHELSMS3_03036, ANTHELSMS3_00863.
Step 2: O-Acetyl-L-serine + Hydrogen sulfide => L-Cysteine. O-Acetyl-L-serine + Hydrogen sulfide <=> L-Cysteine + Acetate (R00897, EC 2.5.1.47). Catalysed by cysteine synthase: cysK (ANTHELSMS3_01173), ANTHELSMS3_02734, dcsD (ANTHELSMS3_04099).

## Further reactions
* Sulfate <=> Adenylyl sulfate. ATP + Sulfate <=> Diphosphate + Adenylyl sulfate (R00529, EC 2.7.7.4). Catalysed by sulfate adenylyltransferase: sat_cysC (ANTHELSMS3_01497).
* 3'-Phosphoadenylyl sulfate => Sulfite. Thioredoxin + 3'-Phosphoadenylyl sulfate <=> Thioredoxin disulfide + Sulfite + Adenosine 3',5'-bisphosphate (R02021, EC 1.8.4.8). Catalysed by phosphoadenosine phosphosulfate reductase: cysH (ANTHELSMS3_03263).
* Sulfite <=> Hydrogen sulfide. Hydrogen sulfide + 3 NADP+ + 3 H2O <=> Sulfite + 3 NADPH + 3 H+ (R00858, EC 1.8.1.2). Catalysed by sulfite reductase (NADPH) hemoprotein beta-component: sir (ANTHELSMS3_03264).
* Thiosulfate => Sulfate. Thiosulfate + 5 H2O + 8 Ferricytochrome c <=> 2 Sulfate + 8 Ferrocytochrome c + 10 H+ (R10151). Catalysed by L-cysteine S-thiosulfotransferase: ANTHELSMS3_02236; L-cysteine S-thiosulfotransferase: ANTHELSMS3_02233; S-sulfosulfanyl-L-cysteine sulfohydrolase: ANTHELSMS3_02237; sulfane dehydrogenase subunit SoxC: ANTHELSMS3_02238; sulfur-oxidizing protein SoxY: ANTHELSMS3_02234, ANTHELSMS3_00898; sulfur-oxidizing protein SoxZ: ANTHELSMS3_02235; S-disulfanyl-L-cysteine oxidoreductase SoxD: ANTHELSMS3_02239.
* Hydrogen sulfide => Sulfur. Hydrogen sulfide + 2 Ferricytochrome c <=> Sulfur + 2 Ferrocytochrome c + 2 H+ (R09499, EC 1.8.2.3). Catalysed by sulfide dehydrogenase [flavocytochrome c] flavoprotein chain: fccB (ANTHELSMS3_02241).
* 3'-Phosphoadenylyl sulfate => Adenylyl sulfate. 3'-Phosphoadenylyl sulfate + H2O <=> Adenylyl sulfate + Orthophosphate (R00508, EC 3.1.3.7). Catalysed by 3'(2'), 5'-bisphosphate nucleotidase: cysQ (ANTHELSMS3_00788).
* O-Succinyl-L-homoserine + Hydrogen sulfide => Succinate + L-Homocysteine. O-Succinyl-L-homoserine + Hydrogen sulfide <=> L-Homocysteine + Succinate (R01288, EC 2.5.1.48, 2.5.1.-). Catalysed by cystathionine gamma-synthase: metB (ANTHELSMS3_03237); O-succinylhomoserine sulfhydrylase: metZ (ANTHELSMS3_04195).
* Sulfite => Sulfate. Sulfite + Quinone + H2O <=> Sulfate + Hydroquinone (R11487, EC 1.8.5.6). Catalysed by sulfite dehydrogenase (quinone) subunit SoeA: ANTHELSMS3_00853; sulfite dehydrogenase (quinone) subunit SoeB: ANTHELSMS3_00852; sulfite dehydrogenase (quinone) subunit SoeC: ANTHELSMS3_00851.
* Thiosulfate => Sulfite. Thiosulfate + Cyanide ion <=> Sulfite + Thiocyanate (R01931, EC 2.8.1.1). Catalysed by thiosulfate/3-mercaptopyruvate sulfurtransferase: sseA (ANTHELSMS3_01925).
* L-Homoserine => O-Succinyl-L-homoserine. Succinyl-CoA + L-Homoserine <=> CoA + O-Succinyl-L-homoserine (R01777, EC 2.3.1.46). Catalysed by homoserine O-succinyltransferase/O-acetyltransferase: metA (ANTHELSMS3_03321).
* Dimethyl sulfone => Methanesulfonic acid. Dimethyl sulfone + 2 Reduced FMN + 2 Oxygen <=> Methanesulfonic acid + Formaldehyde + 2 FMN + 2 H2O (R10203, EC 1.14.14.35). Catalysed by dimethylsulfone monooxygenase: ANTHELSMS3_04607.

## Other genes on the map
* ANTHELSMS3_02106: taurine ABC transporter substrate-binding protein [K15551]
* ANTHELSMS3_02108: putative aliphatic sulfonates transport permease protein SsuC [K15552]
* ANTHELSMS3_02107: taurine transporter ATP-binding subunit [K10831; EC 7.6.2.7]

## Modules complete in this genome
* Cysteine biosynthesis, serine => cysteine (M00021)
* Sulfur oxidation, SOX system, thiosulfate => sulfate (M00595)
* Dimethylsulfoniopropionate (DMSP) degradation, demethylation pathway, DMSP => methanethiol (M00990)
